D-erythroascorbate biosynthesis in Aspergillus novoparasiticus

Class: Cofactor biosynthesis. Proteins placed by automatic annotation (unreviewed entries).

Sub-pathway: dehydro-D-arabinono-1,4-lactone from D-arabinose
Step 2 of 2: D-arabinono-1,4-lactone oxidase (EC 1.1.3.37). Genes: BDV33DRAFT_131180 (A0A5N6ENY2)
  D-arabinono-1,4-lactone + O2 = dehydro-D-arabinono-1,4-lactone + H2O2 + H(+) [RHEA:23756]

Not placed at a step:
Other members. Genes: BDV33DRAFT_191986 (A0A5N6EQE0)
